CDP-diacylglycerol biosynthesis in Leifsonia tongyongensis

Class: Phospholipid metabolism. Proteins placed by automatic annotation (unreviewed entries).

Sub-pathway: CDP-diacylglycerol from sn-glycerol 3-phosphate
Step 3 of 3: phosphatidate cytidylyltransferase (EC 2.7.7.41). Genes: G3T36_12415 (A0A6L9XZ23)
  a 1,2-diacyl-sn-glycero-3-phosphate + CTP + H(+) = a CDP-1,2-diacyl-sn-glycerol + diphosphate [RHEA:16229]
